Organism: Carpinus fangiana
Source: MapMan bin assignment (PLAZA 5.0)

Genes assigned to this bin (1):
- Cfa019843

MapMan bin: RNA biosynthesis > RNA polymerase II-dependent transcription > transcription initiation > TATA box-binding protein (TBP) regulation > NC2 regulator heterodimer > component beta
Identifier: 15.3.3.6.1.2
Parent bin: RNA biosynthesis > RNA polymerase II-dependent transcription > transcription initiation > TATA box-binding protein (TBP) regulation > NC2 regulator heterodimer
